ROS detoxification in Ralstonia pickettii 52
Subsystem of AGORA2 Ralstonia pickettii 52, a genome-scale metabolic model of Ralstonia pickettii 52, version 2.01. It holds 3 reactions and 6 genes.

reaction | equation | compartment | EC | gene rule | PMID
Superoxide Dismutase | 2 H+ + 2 superoxide → Hydrogen peroxide + O2 | cytosol | 1.15.1.1 | C0Q88_RS17890 or C0Q88_RS17100 | -
hydrogen peroxide reductase (thioredoxin) | Hydrogen peroxide + Reduced thioredoxin → 2 H2O + Oxidized thioredoxin | cytosol | 1.11.1.7 | C0Q88_RS06195 or C0Q88_RS19765 | -
Hydrogen-Peroxide:Hydrogen-Peroxide Oxidoreductase Ec:1.11.1.6 | 2 Hydrogen peroxide → 2 H2O + O2 | cytosol | 1.11.1.6 | C0Q88_RS09155 or C0Q88_RS18440 | -

Genes: C0Q88_RS17890, C0Q88_RS17100, C0Q88_RS06195, C0Q88_RS19765, C0Q88_RS09155, C0Q88_RS18440